Organism: Raoultella planticola
Category: Metabolite Pathway / Metabolic
Propagated by homology from SMP0001040

Summary
Fatty acid oxidation is also known as beta-oxidation. Fatty acids are an important energy source because they are anhydrous and can be reduced. Fatty acids are good sources of energy as they yield more energy than carbohydrates. The fatty acid oxidation pathway degrades fatty acids into acetyl-CoA under anaerobic and aerobic conditions. Enzymes of this pathway can process short and long chain fatty acids. The first step in the pathway is the conversion of acyl-CoA to enoyl-CoA. The pathway continues in a cycle, each turn removing two carbon atoms from the input acyl-CoA to produce acetyl-CoA. Each turn also produces NADH.

Reactions among these elements
1. Stearoyl-CoA + Hydrogen Ion + an oxidized electron-transfer flavoprotein  => Reduced electron-transfer flavoprotein + (2E)-Octadecenoyl-CoA

Compounds and other labels in the diagram
(2E)-Octadecenoyl-CoA; 3-hydroxyoctadecanoyl-CoA; 3-Oxooctadecanoyl-CoA; Acetyl-CoA; Adenosine monophosphate; Adenosine triphosphate; an oxidized electron-transfer flavoprotein ; Coenzyme A; Fatty acid; Hydrogen Ion; NAD; NADH; Reduced electron-transfer flavoprotein; Stearic acid; Stearoyl-CoA; Water

Pathway: Fatty Acid Oxidation (Steareate) (SMP0535548)